One subsystem of Path2Models BMID000000141028, a genome-scale metabolic model of Arthroderma benhamiae (strain ATCC MYA-4681 / CBS 112371): 1 reaction and 1 gene.
The model assigns no subsystems; reactions are grouped by the KEGG pathway of their KEGG reaction, so a group may be only a fragment of its pathway. Arrows are two-way because the pipeline did not curate directions.

- sedoheptulose 7-phosphate(2-) + 1-deoxy-1-imino-D-erythrose 4-phosphate ⇌ 3-amino-3-deoxy-D-fructose 6-phosphate + D-ribose 5-phosphate in the intracellular. sedoheptulose-7-phosphate:D-glyceraldehyde-3-phosphate glycolaldehydetransferase (EC 2.2.1.-, 2.2.1.1), encoded by ARB_01764.

Subsystem: Biosynthesis of ansamycins